# Protein translocation > nucleus > nucleocytoplasmic transport > cargo receptor activities > export karyopherin (XPO7)

Organism: Glycine max
Source: MapMan bin assignment (PLAZA 5.0)

Genes assigned to this bin (4):
- LOC100804346 (exportin-7-B)
- LOC100791060 (exportin-7-A)
- LOC100803866 (exportin-7-B)
- Glyma.10G105100

Identifier: 23.5.1.2.14
Parent bin: Protein translocation > nucleus > nucleocytoplasmic transport > cargo receptor activities
